71388.4 (emmamglass/ProbioticsAndWomensHealth): Drug metabolism - cytochrome P450
Organism: Vibrio halioticoli
7 reactions and 12 genes.
The model file names no subsystems; reactions are grouped by the subsystem or pathway that their identifiers have in BiGG, VMH, KEGG or MetaCyc, so a group may be only a fragment of its pathway.
Identifiers like calh:IJ00_09070 are KEGG genes, often of other species, which seem to stand in for this genome's matching genes.

reaction | equation | compartment | EC | gene rule | PMID
rxn11808_c: 4-Glutathionyl Cyclophosphamide Hydrolase | Aldophosphamide + GSH <=> 4-Glutathionyl cyclophosphamide + H2O | cytosol | 2.5.1.18 | calh:IJ00_09070 or bxe:Bxe_B1268 or sja:SJ2017_3261 or vbr:A6E01_04580 or sjp:SJA_C1-19860 | -
rxn11834_c: 2-phenyl-1,3-propanediol monocarbamate:NAD+ oxidoreductase | 2-Phenyl-1,3-propanediol monocarbamate + NAD <=> 3-Carbamoyl-2-phenylpropionaldehyde + NADH + H+ | cytosol | 1.1.1.1 | lkf:DNL43_05005 or vbr:A6E01_09965 or gym:GYMC10_3212 or ret:RHE_PF00203 or paa:Paes_1246 or reh:H16_B1699 | -
rxn11838_c: 4-hydroxy-5-phenyltetrahydro-1,3-oxazin-2-one:NAD+ oxidoreductase | 4-Hydroxy-5-phenyltetrahydro-1,3-oxazin-2-one + NAD => 5-Phenyl-1,3-oxazinane-2,4-dione + NADH + H+ | cytosol | 1.1.1.1 | lkf:DNL43_05005 or vbr:A6E01_09965 or gym:GYMC10_3212 or ret:RHE_PF00203 or paa:Paes_1246 or reh:H16_B1699 | -
rxn11809_c: alcophosphamide:NAD+ oxidoreductase | NADH + H+ + Aldophosphamide <=> Alcophosphamide + NAD | cytosol | 1.1.1.1 | lkf:DNL43_05005 or vbr:A6E01_09965 or gym:GYMC10_3212 or ret:RHE_PF00203 or paa:Paes_1246 or reh:H16_B1699 | -
rxn12039_c: Demethylcitalopram:Oxygen Oxidoreductase(Deaminating)(Flavin-Containing) | Demethylcitalopram + H2O + O2 => Methanamine + Citalopram aldehyde + H2O2 | cytosol | 1.4.3.4 | exm:U719_08310 | -
rxn12038_c: Citalopram:oxygen oxidoreductase(deaminating)(flavin-containing) | Citalopram + H2O + O2 <=> (CH3)2NH + H2O2 + Citalopram aldehyde | cytosol | 1.4.3.4 | exm:U719_08310 | -
rxn11875_c: Didemethylcitalopram:Oxygen Oxidoreductase(Deaminating)(Flavin-Containing) | Didemethylcitalopram + H2O + O2 => NH3 + H2O2 + Citalopram aldehyde | cytosol | 1.4.3.4 | exm:U719_08310 | -

Genes: calh:IJ00_09070, bxe:Bxe_B1268, sja:SJ2017_3261, vbr:A6E01_04580, sjp:SJA_C1-19860, lkf:DNL43_05005, vbr:A6E01_09965, gym:GYMC10_3212, ret:RHE_PF00203, paa:Paes_1246, reh:H16_B1699, exm:U719_08310